Pathway: Histidine metabolism - Stutzerimonas frequens
KEGG pathway psed00340
Organism: Stutzerimonas frequens (Prokaryotes > Bacteria > other Gammaproteobacteria > Stutzerimonas)
The steps and any description are KEGG's general ones. This genome's genes are matched to them by orthology.
Only part of this genome's gene assignments is listed here.
Class: Metabolism > Amino acid metabolism

## Histidine biosynthesis, PRPP => histidine (module M00026, complete in this genome)
1) 5-Phospho-alpha-D-ribose 1-diphosphate <=> 1-(5-Phospho-D-ribosyl)-ATP. 1-(5-Phospho-D-ribosyl)-ATP + Diphosphate <=> ATP + 5-Phospho-alpha-D-ribose 1-diphosphate (R01071, EC 2.4.2.17). Catalysed by ATP phosphoribosyltransferase: DM292_14060.
2) 1-(5-Phospho-D-ribosyl)-ATP => Phosphoribosyl-AMP. 1-(5-Phospho-D-ribosyl)-ATP + H2O <=> Phosphoribosyl-AMP + Diphosphate (R04035, EC 3.6.1.31). Catalysed by phosphoribosyl-ATP pyrophosphohydrolase: DM292_17070.
3) Phosphoribosyl-AMP => 5-(5-Phospho-D-ribosylaminoformimino)-1-(5-phosphoribosyl)-imidazole-4-carboxamide. Phosphoribosyl-AMP + H2O <=> 5-(5-Phospho-D-ribosylaminoformimino)-1-(5-phosphoribosyl)-imidazole-4-carboxamide (R04037, EC 3.5.4.19). Catalysed by phosphoribosyl-AMP cyclohydrolase: DM292_17065.
4) 5-(5-Phospho-D-ribosylaminoformimino)-1-(5-phosphoribosyl)-imidazole-4-carboxamide <=> N-(5'-Phospho-D-1'-ribulosylformimino)-5-amino-1-(5''-phospho-D-ribosyl)-4-imidazolecarboxamide (R04640, EC 5.3.1.16). Catalysed by phosphoribosylformimino-5-aminoimidazole carboxamide ribotide isomerase: hisA (DM292_20050).
5) N-(5'-Phospho-D-1'-ribulosylformimino)-5-amino-1-(5''-phospho-D-ribosyl)-4-imidazolecarboxamide => D-erythro-1-(Imidazol-4-yl)glycerol 3-phosphate. N-(5'-Phospho-D-1'-ribulosylformimino)-5-amino-1-(5''-phospho-D-ribosyl)-4-imidazolecarboxamide + L-Glutamine <=> D-erythro-1-(Imidazol-4-yl)glycerol 3-phosphate + 1-(5'-Phosphoribosyl)-5-amino-4-imidazolecarboxamide + L-Glutamate (R04558, EC 4.3.2.10). Catalysed by imidazole glycerol-phosphate synthase subunit HisF: DM292_20055; imidazole glycerol-phosphate synthase subunit HisH: DM292_20040.
6) D-erythro-1-(Imidazol-4-yl)glycerol 3-phosphate => 3-(Imidazol-4-yl)-2-oxopropyl phosphate. D-erythro-1-(Imidazol-4-yl)glycerol 3-phosphate <=> 3-(Imidazol-4-yl)-2-oxopropyl phosphate + H2O (R03457, EC 4.2.1.19). Catalysed by imidazoleglycerol-phosphate dehydratase: DM292_20035.
7) 3-(Imidazol-4-yl)-2-oxopropyl phosphate <=> L-Histidinol phosphate. L-Histidinol phosphate + 2-Oxoglutarate <=> 3-(Imidazol-4-yl)-2-oxopropyl phosphate + L-Glutamate (R03243, EC 2.6.1.9). Catalysed by histidinol-phosphate aminotransferase: DM292_07680, DM292_14050.
8) L-Histidinol phosphate => L-Histidinol. Reaction R03013.
9) L-Histidinol => L-Histidinal. L-Histidinol + NAD+ <=> L-Histidinal + NADH + H+ (R03012, EC 1.1.1.23). Catalysed by histidinol dehydrogenase: hisD (DM292_14055).
10) L-Histidinal => L-Histidine. L-Histidinal + H2O + NAD+ <=> L-Histidine + NADH + H+ (R01163, EC 1.1.1.23). Catalysed by histidinol dehydrogenase: hisD.

## Further reactions
- L-Histidine => Urocanate. L-Histidine <=> Urocanate + Ammonia (R01168, EC 4.3.1.3). Catalysed by histidine ammonia-lyase: DM292_15810.
- L-Glutamate + L-Cysteine => gamma-L-Glutamyl-L-cysteine. ATP + L-Glutamate + L-Cysteine <=> ADP + Orthophosphate + gamma-L-Glutamyl-L-cysteine (R00894, EC 6.3.2.2). Catalysed by glutamate---cysteine ligase: DM292_17400.
- L-Histidine => Hercynine. L-Histidine + 3 S-Adenosyl-L-methionine + H+ <=> Hercynine + 3 S-Adenosyl-L-homocysteine (R01169, EC 2.1.1.44). Catalysed by L-histidine Nalpha-methyltransferase: egtD (DM292_12290).

## Modules complete in this genome
- Histidine biosynthesis, PRPP => histidine (M00026)
